MapMan bin: External stimuli response > gravity > sensing and signalling > ubiquitin protein ligase (SGR9)
Species: Musa acuminata
Database: MapMan bin assignment (PLAZA 5.0)
Identifier: 26.3.1.1
Parent bin: External stimuli response > gravity > sensing and signalling

Genes assigned to this bin (2):
- Ma06_g10010
- Ma06_g17610
